One subsystem of G._dulcis_SBML_model (Drrachelmoore/Gloeocapsopsis_dulcis-GEM), a genome-scale metabolic model of Gloeocapsopsis dulcis: 8 reactions.
The model file names no subsystems; reactions are grouped by the subsystem or pathway that their identifiers have in BiGG, VMH, KEGG or MetaCyc, so a group may be only a fragment of its pathway.

1. GDP-L-fucose:NADP+ 4-oxidoreductase (3,5-epimerizing), EC 1.1.1.271
   NADP + GDP-L-fucose <-> NADPH + H+ + GDP-4-dehydro-D-rhamnose  (cytosol)

2. D-Mannitol:NAD+ 2-oxidoreductase, EC 1.1.1.11, 1.1.1.67
   NAD + D-Mannitol <-> NADH + H+ + D-Fructose  (cytosol)

3. D-Glucitol:NAD+ 2-oxidoreductase, EC 1.1.1.15, 1.1.1.14
   NAD + Sorbitol <-> NADH + H+ + D-Fructose  (cytosol)

4. D-Fructose 1-phosphate D-glyceraldehyde-3-phosphate-lyase, EC 4.1.2.13
   D-fructose-1-phosphate <-> Glycerone-phosphate + D-Glyceraldehyde  (cytosol)

5. D-Mannose 6-phosphate 1,6-phosphomutase, EC 5.4.2.8
   D-mannose-6-phosphate <-> D-Mannose1-phosphate  (cytosol)

6. GDP:D-mannose-1-phosphate guanylyltransferase, EC 2.7.7.22
   GDP + D-Mannose1-phosphate -> Phosphate + GDP-mannose  (cytosol)

7. GDP-mannose 4,6-hydro-lyase (GDP-4-dehydro-6-deoxy-D-mannose-forming), EC 4.2.1.47
   GDP-mannose -> H2O + GDP-4-dehydro-D-rhamnose  (cytosol)

8. GTP:alpha-D-mannose-1-phosphate guanylyltransferase, EC 2.7.7.13
   GTP + D-Mannose1-phosphate -> PPi + GDP-mannose  (cytosol)

Subsystem: Fructose and mannose metabolism